EMBL GEMs Virgibacillus halodenitrificans PDB F2: Valine, leucine, and isoleucine metabolism
Organism: Virgibacillus halodenitrificans PDB F2
19 reactions and 15 genes.
The model file names no subsystems; reactions are grouped by the subsystem or pathway that their identifiers have in BiGG, VMH, KEGG or MetaCyc, so a group may be only a fragment of its pathway.

- H2O + (S)-3-Hydroxyisobutyryl-CoA => CoA + H+ + 3-Hydroxy-2-methylpropanoate in the cytosol. 3-hydroxyisobutyryl-CoA hydrolase (EC 3.1.2.4), no gene assigned.
- H+ + 2 Pyruvate => (S)-2-Acetolactate + CO2 in the cytosol. Acetolactate synthase (EC 2.2.1.6), encoded by WP_019376903.1 or (ilvN and ilvB).
- (R)-2,3-Dihydroxy-3-methylbutanoate + NADP+ <=> (S)-2-Acetolactate + H+ + NADPH in the cytosol. Ketol-acid reductoisomerase (2,3-dihydroxy-3-methylbutanoate) (EC 1.1.1.86), encoded by ilvC.
- O2 + 2 Isobutyryl-CoA => 2 H2O + 2 2-Methylprop-2-enoyl-CoA in the cytosol. Acyl CoA dehydrogenase  isobutyryl CoA (EC 1.3.99.2), encoded by BME96_RS10270 or BME96_RS12860.
- (R)-2,3-Dihydroxy-3-methylbutanoate => 3-Methyl-2-oxobutanoate + H2O in the cytosol. Dihydroxy-acid dehydratase (2,3-dihydroxy-3-methylbutanoate) (EC 4.2.1.9), encoded by ilvD.
- 3-Methyl-2-oxobutanoate + Acetyl-CoA + H2O => 3-Carboxy-3-hydroxy-4-methylpentanoate + CoA + H+ in the cytosol. 2-isopropylmalate synthase (EC 2.3.3.13), encoded by BME96_RS14190.
- 2-Isopropylmaleate + H2O <=> 3-Carboxy-3-hydroxy-4-methylpentanoate in the cytosol. 2-isopropylmalate hydratase (EC 4.2.1.33), encoded by leuD and leuC.
- H2O + NAD+ + L-Valine <=> 3-Methyl-2-oxobutanoate + H+ + NADH + Ammonium in the cytosol. Valine dehydrogenase (EC 1.4.1.23, 1.4.1.9), encoded by bcd.
- 2-Oxoglutarate + L-Valine <=> 3-Methyl-2-oxobutanoate + L-Glutamate in the cytosol. Valine transaminase (EC 2.6.1.6), encoded by BME96_RS03815.
- 2-Oxoglutarate + L-Isoleucine <=> (S)-3-Methyl-2-oxopentanoate + L-Glutamate in the cytosol. Isoleucine transaminase (EC 2.6.1.42), encoded by BME96_RS03815.
- 2-Oxoglutarate + L-Leucine <=> 4-Methyl-2-oxopentanoate + L-Glutamate in the cytosol. Leucine transaminase (EC 2.6.1.67), encoded by BME96_RS03815.
- H2O + L-Leucine + NAD+ <=> 4-Methyl-2-oxopentanoate + H+ + NADH + Ammonium in the cytosol. L leucine dehydrogenase (EC 1.4.1.9), encoded by bcd.
- 3-Carboxy-2-hydroxy-4-methylpentanoate + NAD+ => 3-Carboxy-4-methyl-2-oxopentanoate + H+ + NADH in the cytosol. 3-isopropylmalate dehydrogenase (EC 1.1.1.85), encoded by leuB.
- 3-Carboxy-4-methyl-2-oxopentanoate + H+ => 4-Methyl-2-oxopentanoate + CO2 in the cytosol. 2-Oxo-4-methyl-3-carboxypentanoate decarboxylation (EC 1.1.1.85), spontaneous (no gene).
- 3-Carboxy-2-hydroxy-4-methylpentanoate <=> 2-Isopropylmaleate + H2O in the cytosol. 3-isopropylmalate dehydratase (EC 4.2.1.33), encoded by leuD and leuC.
- L-Threonine => 2-Oxobutanoate + Ammonium in the cytosol. L-threonine deaminase (EC 4.3.1.19), encoded by BME96_RS14065 or ilvA.
- 2-Oxobutanoate + H+ + Pyruvate => (S)-2-Aceto-2-hydroxybutanoate + CO2 in the cytosol. 2-aceto-2-hydroxybutanoate synthase (EC 2.2.1.6), encoded by ilvN and ilvB.
- (S)-2-Aceto-2-hydroxybutanoate + H+ + NADPH <=> (R)-2,3-Dihydroxy-3-methylpentanoate + NADP+ in the cytosol. Ketol-acid reductoisomerase (2-Acetolactate) (EC 1.1.1.86), encoded by ilvC.
- (R)-2,3-Dihydroxy-3-methylpentanoate => (S)-3-Methyl-2-oxopentanoate + H2O in the cytosol. Dihydroxy-acid dehydratase (2,3-dihydroxy-3-methylpentanoate) (EC 4.2.1.9), encoded by ilvD.